A KEGG organism pathway
Organism: Cupriavidus cauae (Prokaryotes > Bacteria > Betaproteobacteria > Cupriavidus)
Genes are placed on KEGG's reference pathway by orthology. The organism may not use every step.

Reactions
2-Chloroethanol => Chloroacetaldehyde. 2-Chloroethanol + 2 Ferricytochrome c <=> Chloroacetaldehyde + 2 Ferrocytochrome c + 2 H+ (R05285, EC 1.1.2.8). Catalysed by alcohol dehydrogenase (cytochrome c): KZ686_11285.
Chloroacetaldehyde => Chloroacetic acid. Chloroacetaldehyde + NAD+ + H2O <=> Chloroacetic acid + NADH + H+ (R05286, EC 1.2.1.3). Catalysed by aldehyde dehydrogenase (NAD+): KZ686_11950, KZ686_14730, KZ686_21375.
Chloroacetic acid => Glycolate. Chloroacetic acid + H2O <=> Glycolate + Hydrochloric acid (R05287, EC 3.8.1.2, 3.8.1.3). Catalysed by 2-haloacid dehalogenase: KZ686_12515, KZ686_23855; haloacetate dehalogenase: KZ686_11830.
trans-3-Chloro-2-propene-1-ol => trans-3-Chloroallyl aldehyde. trans-3-Chloro-2-propene-1-ol + NAD+ <=> trans-3-Chloroallyl aldehyde + NADH + H+ (R05233, EC 1.1.1.1). Catalysed by S-(hydroxymethyl)glutathione dehydrogenase / alcohol dehydrogenase: KZ686_16825, KZ686_19595; alcohol dehydrogenase, propanol-preferring: KZ686_11605.
trans-3-Chloroallyl aldehyde => trans-3-Chloroacrylic acid. trans-3-Chloroallyl aldehyde + H2O <=> trans-3-Chloroacrylic acid + 2 H+ (R05237, EC 1.2.1.3). Catalysed by aldehyde dehydrogenase (NAD+): KZ686_11950, KZ686_14730, KZ686_21375.
cis-3-Chloro-2-propene-1-ol => cis-3-Chloroallyl aldehyde. cis-3-Chloro-2-propene-1-ol + NAD+ <=> cis-3-Chloroallyl aldehyde + NADH + H+ (R05234, EC 1.1.1.1). Catalysed by S-(hydroxymethyl)glutathione dehydrogenase / alcohol dehydrogenase: KZ686_16825, KZ686_19595; alcohol dehydrogenase, propanol-preferring: KZ686_11605.
cis-3-Chloroallyl aldehyde => cis-3-Chloroacrylic acid. cis-3-Chloroallyl aldehyde + H2O <=> cis-3-Chloroacrylic acid + 2 H+ (R05238, EC 1.2.1.3). Catalysed by aldehyde dehydrogenase (NAD+): KZ686_11950, KZ686_14730, KZ686_21375.

The pathway described above: Chloroalkane and chloroalkene degradation - Cupriavidus cauae
KEGG pathway ccax00625
Class: Metabolism > Xenobiotics biodegradation and metabolism
